Thiamine diphosphate biosynthesis in Platysteira castanea

Class: Cofactor biosynthesis. Proteins placed by automatic annotation (unreviewed entries).

Sub-pathway: thiamine diphosphate from thiamine
Step 1 of 1. Genes: Tpk1 (DYACAS_R05800, A0A7K5UUD0)
  thiamine + UTP = thiamine diphosphate + UMP + H(+) [RHEA:79423]
